Olfactory transduction - Camelus ferus (Wild Bactrian camel) (part 1 of 2)
KEGG pathway cfr04740
Organism: Camelus ferus (Wild Bactrian camel) (Eukaryotes > Animals > Mammals > Artiodactyla)
Derived from the reference map by orthology, which does not show that the pathway is active here.
Class: Organismal Systems > Sensory system

Within the compact cilia of the olfactory receptor neurons (ORNs) a cascade of enzymatic activity transduces the binding of an odorant molecule to a receptor into an electrical signal that can be transmitted to the brain. Odorant molecules bind to a receptor protein (R) coupled to an olfactory specific Gs-protein (G) and activate a type III adenylyl cyclase (AC), increasing intracellular cAMP levels. cAMP targets an olfactory-specific cyclic-nucleotide gated ion channel (CNG), allowing cations, particularly Na and Ca, to flow down their electrochemical gradients into the cell, depolarizing the ORN. Furthermore, the Ca entering the cell is able to activate a Ca-activated Cl channel, which would allow Cl to flow out of the cell, thus further increasing the depolarization. Elevated intracellular Ca causes adaptation by at least two different molecular steps: inhibition of the activity of adenylyl cyclase via CAMKII-dependent phosphorylation and down-regulation of the affinity of the CNG channel to cAMP.

[Interactions and regulation (reference wiring, genes placed by orthology)]
- 102503449 [OLFR] group (102503449 [OLFR], 102503472 [OLFR], 102503488 [OLFR], 102503580 [OLFR], 102503586 [OLFR], 102503587 [OLFR], 102503614 [OLFR], 102503624 [OLFR], 102503636 [OLFR], 102503642 [OLFR], 102503707 [OLFR], 102503722 [OLFR], 102503748 [OLFR], 102503793 [OLFR], 102503829 [OLFR], 102503835 [OLFR], 102503860 [OLFR], 102503882 [OLFR], 102504076 [OLFR], 102504115 [OLFR], 102504188 [OLFR], 102504321 [OLFR], 102504326 [OLFR], 102504358 [OLFR], 102504366 [OLFR], 102504375 [OLFR], 102504432 [OLFR], 102504433 [OLFR], 102504468 [OLFR], 102504544 [OLFR], 102504583 [OLFR], 102504631 [OLFR], 102504687 [OLFR], 102504719 [OLFR], 102504729 [OLFR], 102504735 [OLFR], 102504774 [OLFR], 102504807 [OLFR], 102504893 [OLFR], 102504901 [OLFR], 102504950 [OLFR], 102504982 [OLFR], 102504986 [OLFR], 102504992 [OLFR], 102505030 [OLFR], 102505032 [OLFR], 102505066 [OLFR], 102505084 [OLFR], 102505102 [OLFR], 102505107 [OLFR], 102505162 [OLFR], 102505170 [OLFR], 102505200 [OLFR], 102505214 [OLFR], 102505243 [OLFR], 102505248 [OLFR], 102505258 [OLFR], 102505292 [OLFR], 102505310 [OLFR], 102505322 [OLFR], 102505359 [OLFR], 102505363 [OLFR], 102505414 [OLFR], 102505423 [OLFR], 102505466 [OLFR], 102505494 [OLFR], 102505497 [OLFR], 102505502 [OLFR], 102505507 [OLFR], 102505542 [OLFR], 102505560 [OLFR], 102505575 [OLFR], 102505609 [OLFR], 102505616 [OLFR], 102505620 [OLFR], 102505680 [OLFR], 102505738 [OLFR], 102505766 [OLFR], 102505771 [OLFR], 102505775 [OLFR], 102505806 [OLFR], 102505824 [OLFR], 102505836 [OLFR], 102505851 [OLFR], 102505876 [OLFR], 102505911 [OLFR], 102505924 [OLFR], 102505935 [OLFR], 102506022 [OLFR], 102506031 [OLFR], 102506037 [OLFR], 102506055 [OLFR], 102506095 [OLFR], 102506120 [OLFR], 102506166 [OLFR], 102506206 [OLFR], 102506245 [OLFR], 102506250 [OLFR], 102506275 [OLFR], 102506282 [OLFR], 102506310 [OLFR], 102506339 [OLFR], 102506345 [OLFR], 102506367 [OLFR], 102506414 [OLFR], 102506455 [OLFR], 102506496 [OLFR], 102506501 [OLFR], 102506526 [OLFR], 102506531 [OLFR], 102506538 [OLFR], 102506557 [OLFR], 102506592 [OLFR], 102506606 [OLFR], 102506639 [OLFR], 102506668 [OLFR], 102506682 [OLFR], 102506764 [OLFR], 102506790 [OLFR], 102506794 [OLFR], 102506799 [OLFR], 102506817 [OLFR], 102506819 [OLFR], 102506836 [OLFR], 102506848 [OLFR], 102506853 [OLFR], 102506904 [OLFR], 102506933 [OLFR], 102507024 [OLFR], 102507053 [OLFR], 102507058 [OLFR], 102507063 [OLFR], 102507080 [OLFR], 102507082 [OLFR], 102507097 [OLFR], 102507115 [OLFR], 102507129 [OLFR], 102507156 [OLFR], 102507166 [OLFR], 102507190 [OLFR], 102507203 [OLFR], 102507233 [OLFR], 102507277 [OLFR], 102507340 [OLFR], 102507342 [OLFR], 102507361 [OLFR], 102507429 [OLFR], 102507502 [OLFR], 102507550 [OLFR], 102507575 [OLFR], 102507587 [OLFR], 102507590 [OLFR], 102507596 [OLFR], 102507616 [OLFR], 102507618 [OLFR], 102507633 [OLFR], 102507684 [OLFR], 102507815 [OLFR], 102507816 [OLFR], 102507845 [OLFR], 102507852 [OLFR], 102507879 [OLFR], 102507881 [OLFR], 102507900 [OLFR], 102507937 [OLFR], 102507967 [OLFR], 102508075 [OLFR], 102508103 [OLFR], 102508132 [OLFR], 102508134 [OLFR], 102508148 [OLFR], 102508227 [OLFR], 102508314 [OLFR], 102508341 [OLFR], 102508355 [OLFR], 102508374 [OLFR], 102508380 [OLFR], 102508394 [OLFR], 102508425 [OLFR], 102508478 [OLFR], 102508567 [OLFR], 102508595 [OLFR], 102508620 [OLFR], 102508625 [OLFR], 102508626 [OLFR], 102508668 [OLFR], 102508812 [OLFR], 102508859 [OLFR], 102508864 [OLFR], 102508865 [OLFR], 102508956 [OLFR], 102509051 [OLFR], 102509073 [OLFR], 102509090 [OLFR], 102509104 [OLFR], 102509144 [OLFR], 102509203 [OLFR], 102509204 [OLFR], 102509343 [OLFR], 102509366 [OLFR], 102509384 [OLFR], 102509449 [OLFR], 102509451 [OLFR], 102509497 [OLFR], 102509548 [OLFR], 102509589 [OLFR], 102509634 [OLFR], 102509697 [OLFR], 102509720 [OLFR], 102509795 [OLFR], 102509838 [OLFR], 102509939 [OLFR], 102509961 [OLFR], 102509987 [OLFR], 102510026 [OLFR], 102510033 [OLFR], 102510051 [OLFR], 102510116 [OLFR], 102510177 [OLFR], 102510196 [OLFR], 102510257 [OLFR], 102510265 [OLFR], 102510281 [OLFR], 102510305 [OLFR], 102510335 [OLFR], 102510404 [OLFR], 102510408 [OLFR], 102510422 [OLFR], 102510454 [OLFR], 102510480 [OLFR], 102510491 [OLFR], 102510534 [OLFR], 102510587 [OLFR], 102510649 [OLFR], 102510662 [OLFR], 102510697 [OLFR], 102510717 [OLFR], 102510808 [OLFR], 102510823 [OLFR], 102510839 [OLFR], 102510874 [OLFR], 102510893 [OLFR], 102510930 [OLFR], 102510954 [OLFR], 102511060 [OLFR], 102511079 [OLFR], 102511109 [OLFR], 102511156 [OLFR], 102511179 [OLFR], 102511187 [OLFR], 102511281 [OLFR], 102511301 [OLFR], 102511338 [OLFR], 102511356 [OLFR], 102511370 [OLFR], 102511388 [OLFR], 102511416 [OLFR], 102511427 [OLFR], 102511528 [OLFR], 102511553 [OLFR], 102511659 [OLFR], 102511688 [OLFR], 102511739 [OLFR], 102511775 [OLFR], 102511777 [OLFR], 102511790 [OLFR], 102511804 [OLFR], 102511840 [OLFR], 102511861 [OLFR], 102511868 [OLFR], 102511871 [OLFR], 102511908 [OLFR], 102512016 [OLFR], 102512018 [OLFR], 102512042 [OLFR], 102512071 [OLFR], 102512076 [OLFR], 102512101 [OLFR], 102512108 [OLFR], 102512112 [OLFR], 102512156 [OLFR], 102512158 [OLFR], 102512250 [OLFR], 102512258 [OLFR], 102512259 [OLFR], 102512280 [OLFR], 102512307 [OLFR], 102512311 [OLFR], 102512344 [OLFR], 102512351 [OLFR], 102512354 [OLFR], 102512400 [OLFR], 102512402 [OLFR], 102512501 [OLFR], 102512507 [OLFR], 102512522 [OLFR], 102512549 [OLFR], 102512587 [OLFR], 102512592 [OLFR], 102512596 [OLFR], 102512645 [OLFR], 102512648 [OLFR], 102512697 [OLFR], 102512793 [OLFR], 102512831 [OLFR], 102512836 [OLFR], 102512839 [OLFR], 102512885 [OLFR], 102512973 [OLFR], 102512976 [OLFR], 102513030 [OLFR], 102513066 [OLFR], 102513073 [OLFR], 102513122 [OLFR], 102513150 [OLFR], 102513223 [OLFR], 102513226 [OLFR], 102513284 [OLFR], 102513320 [OLFR], 102513344 [OLFR], 102513377 [OLFR], 102513405 [OLFR], 102513475 [OLFR], 102513522 [OLFR], 102513556 [OLFR], 102513566 [OLFR], 102513583 [OLFR], 102513645 [OLFR], 102513666 [OLFR], 102513679 [OLFR], 102513709 [OLFR], 102513798 [OLFR], 102513806 [OLFR], 102513824 [OLFR], 102513905 [OLFR], 102514009 [OLFR], 102514055 [OLFR], 102514155 [OLFR], 102514194 [OLFR], 102514201 [OLFR], 102514219 [OLFR], 102514258 [OLFR], 102514272 [OLFR], 102514398 [OLFR], 102514406 [OLFR], 102514433 [OLFR], 102514459 [OLFR], 102514463 [OLFR], 102514493 [OLFR], 102514512 [OLFR], 102514587 [OLFR], 102514659 [OLFR], 102514676 [OLFR], 102514707 [OLFR], 102514754 [OLFR], 102514912 [OLFR], 102514923 [OLFR], 102514929 [OLFR], 102514939 [OLFR], 102514960 [OLFR], 102514973 [OLFR], 102515012 [OLFR], 102515020 [OLFR], 102515025 [OLFR], 102515176 [OLFR], 102515189 [OLFR], 102515195 [OLFR], 102515207 [OLFR], 102515263 [OLFR], 102515287 [OLFR], 102515290 [OLFR], 102515436 [OLFR], 102515450 [OLFR], 102515458 [OLFR], 102515469 [OLFR], 102515509 [OLFR], 102515514 [OLFR], 102515551 [OLFR], 102515614 [OLFR], 102515670 [OLFR], 102515687 [OLFR], 102515708 [OLFR], 102515720 [OLFR], 102515767 [OLFR], 102515946 [OLFR], 102515961 [OLFR], 102515967 [OLFR], 102515976 [OLFR], 102516014 [OLFR], 102516052 [OLFR], 102516127 [OLFR], 102516203 [OLFR], 102516219 [OLFR], 102516228 [OLFR], 102516237 [OLFR], 102516274 [OLFR], 102516310 [OLFR], 102516364 [OLFR], 102516390 [OLFR], 102516462 [OLFR], 102516472 [OLFR], 102516478 [OLFR], 102516483 [OLFR], 102516489 [OLFR], 102516524 [OLFR], 102516560 [OLFR], 102516649 [OLFR], 102516713 [OLFR], 102516729 [OLFR], 102516739 [OLFR], 102516748 [OLFR], 102516749 [OLFR], 102516808 [OLFR], 102516840 [OLFR], 102516842 [OLFR], 102516858 [OLFR], 102516899 [OLFR], 102516962 [OLFR], 102516982 [OLFR], 102516991 [OLFR], 102517063 [OLFR], 102517094 [OLFR], 102517112 [OLFR], 102517158 [OLFR], 102517213 [OLFR], 102517230 [OLFR], 102517240 [OLFR], 102517314 [OLFR], 102517348 [OLFR], 102517377 [OLFR], 102517428 [OLFR], 102517466 [OLFR], 102517478 [OLFR], 102517485 [OLFR], 102517492 [OLFR], 102517565 [OLFR], 102517593 [OLFR], 102517598 [OLFR], 102517614 [OLFR], 102517626 [OLFR], 102517657 [OLFR], 102517712 [OLFR], 102517729 [OLFR], 102517732 [OLFR], 102517821 [OLFR], 102517859 [OLFR], 102517872 [OLFR], 102517898 [OLFR], 102517921 [OLFR], 102517951 [OLFR], 102517969 [OLFR], 102517979 [OLFR], 102518010 [OLFR], 102518053 [OLFR], 102518090 [OLFR], 102518117 [OLFR], 102518127 [OLFR], 102518147 [OLFR], 102518170 [OLFR], 102518182 [OLFR], 102518215 [OLFR], 102518223 [OLFR], 102518253 [OLFR], 102518299 [OLFR], 102518313 [OLFR], 102518358 [OLFR], 102518367 [OLFR], 102518417 [OLFR], 102518461 [OLFR], 102518472 [OLFR], 102518496 [OLFR], 102518524 [OLFR], 102518541 [OLFR], 102518555 [OLFR], 102518577 [OLFR], 102518606 [OLFR], 102518646 [OLFR], 102518696 [OLFR], 102518707 [OLFR], 102518728 [OLFR], 102518737 [OLFR], 102518780 [OLFR], 102518844 [OLFR], 102518892 [OLFR], 102518897 [OLFR], 102518898 [OLFR], 102518954 [OLFR], 102518965 [OLFR], 102518973 [OLFR], 102518982 [OLFR], 102518984 [OLFR], 102518994 [OLFR], 102519079 [OLFR], 102519131 [OLFR], 102519138 [OLFR], 102519188 [OLFR], 102519199 [OLFR], 102519206 [OLFR], 102519216 [OLFR], 102519220 [OLFR], 102519227 [OLFR], 102519276 [OLFR], 102519317 [OLFR], 102519369 [OLFR], 102519390 [OLFR], 102519446 [OLFR], 102519455 [OLFR], 102519468 [OLFR], 102519520 [OLFR], 102519566 [OLFR], 102519616 [OLFR], 102519620 [OLFR], 102519637 [OLFR], 102519667 [OLFR], 102519686 [OLFR], 102519801 [OLFR], 102519854 [OLFR], 102519859 [OLFR], 102519905 [OLFR], 102519908 [OLFR], 102519919 [OLFR], 102519921 [OLFR], 102519928 [OLFR], 102520097 [OLFR], 102520161 [OLFR], 102520168 [OLFR], 102520212 [OLFR], 102520273 [OLFR], 102520281 [OLFR], 102520391 [OLFR], 102520462 [OLFR], 102520500 [OLFR], 102520515 [OLFR], 102520557 [OLFR], 102520594 [OLFR], 102520646 [OLFR], 102520656 [OLFR], 102520661 [OLFR], 102520704 [OLFR], 102520743 [OLFR], 102520745 [OLFR], 102520760 [OLFR], 102520813 [OLFR], 102520876 [OLFR], 102520890 [OLFR], 102520936 [OLFR], 102520983 [OLFR], 102520984 [OLFR], 102521062 [OLFR], 102521076 [OLFR], 102521129 [OLFR], 102521134 [OLFR], 102521136 [OLFR], 102521139 [OLFR], 102521222 [OLFR], 102521223 [OLFR], 102521357 [OLFR], 102521365 [OLFR], 102521370 [OLFR], 102521374 [OLFR], 102521376 [OLFR], 102521378 [OLFR], 102521424 [OLFR], 102521492 [OLFR], 102521545 [OLFR], 102521613 [OLFR], 102521625 [OLFR], 102521682 [OLFR], 102521722 [OLFR], 102521740 [OLFR], 102521786 [OLFR], 102521854 [OLFR], 102521868 [OLFR], 102521869 [OLFR], 102521915 [OLFR], 102521920 [OLFR], 102521976 [OLFR], 102521990 [OLFR], 102522025 [OLFR], 102522097 [OLFR], 102522106 [OLFR], 102522109 [OLFR], 102522227 [OLFR], 102522242 [OLFR], 102522258 [OLFR], 102522281 [OLFR], 102522351 [OLFR], 102522359 [OLFR], 102522362 [OLFR], 102522432 [OLFR], 102522479 [OLFR], 102522494 [OLFR], 102522519 [OLFR], 102522607 [OLFR], 102522616 [OLFR], 102522620 [OLFR], 102522638 [OLFR], 102522729 [OLFR], 102522739 [OLFR], 102522758 [OLFR], 102522779 [OLFR], 102522792 [OLFR], 102522864 [OLFR], 102522873 [OLFR], 102522884 [OLFR], 102522894 [OLFR], 102522983 [OLFR], 102522994 [OLFR], 102523116 [OLFR], 102523139 [OLFR], 102523147 [OLFR], 102523164 [OLFR], 102523246 [OLFR], 102523271 [OLFR], 102523374 [OLFR], 102523379 [OLFR], 102523389 [OLFR], 102523398 [OLFR], 102523401 [OLFR], 102523438 [OLFR], 102523499 [OLFR], 102523501 [OLFR], 102523568 [OLFR], 102523656 [OLFR], 102523657 [OLFR], 102523707 [OLFR], 102523748 [OLFR], 102523749 [OLFR], 102523772 [OLFR], 102523797 [OLFR], 102523818 [OLFR], 102523899 [OLFR], 102523901 [OLFR], 102523915 [OLFR], 102523916 [OLFR], 102523966 [OLFR], 102524005 [OLFR], 102524012 [OLFR], 102524013 [OLFR], 102524035 [OLFR], 102524060 [OLFR], 102524156 [OLFR], 102524170 [OLFR], 102524171 [OLFR], 102524215 [OLFR], 102524253 [OLFR], 102524260 [OLFR], 102524261 [OLFR], 102524290 [OLFR], 102524311 [OLFR], 102524409 [OLFR], 102524424 [OLFR], 102524454 [OLFR], 102524473 [OLFR], 102524519 [OLFR], 102524527 [OLFR], 102524556 [OLFR], 102524575 [OLFR], 106728422 [OLFR], 106728423 [OLFR], 106728425 [OLFR], 106728686 [OLFR], 106728724 [OLFR], 106728772 [OLFR], 106728773 [OLFR], 106728774 [OLFR], 106728778 [OLFR], 106728789 [OLFR], 106728795 [OLFR], 106728817 [OLFR], 106728934 [OLFR], 106728935 [OLFR], 106728936 [OLFR], 106728977 [OLFR], 106728981 [OLFR], 106729218 [OLFR], 106729701 [OLFR], 106729835 [OLFR], 106729945 [OLFR], 106730222 [OLFR], 106730566 [OLFR], 106730567 [OLFR], 106730597 [OLFR], 106730598 [OLFR], 106730599 [OLFR], 106730658 [OLFR], 106730659 [OLFR], 106731176 [OLFR], 106731188 [OLFR], 116656635 [OLFR], 116656671 [OLFR], 116659023 [OLFR], 116659119 [OLFR], 116659120 [OLFR], 116659132 [OLFR], 116659133 [OLFR], 116659134 [OLFR], 116659135 [OLFR], 116659136 [OLFR], 116660149 [OLFR], 116660177 [OLFR], 116660586 [OLFR], 116661088 [OLFR], 116661109 [OLFR], 116661128 [OLFR], 116661675 [OLFR], 116661683 [OLFR], 116661684 [OLFR], 116661685 [OLFR], 116661686 [OLFR], 116661711 [OLFR], 116661719 [OLFR], 116661790 [OLFR], 116661791 [OLFR], 116661884 [OLFR], 116661891 [OLFR], 116663368 [OLFR], 116663388 [OLFR], 116663394 [OLFR], 116664165 [OLFR], 116664166 [OLFR], 116664170 [OLFR], 116664432 [OLFR], 116665938 [OLFR], 116665939 [OLFR], 116665940 [OLFR], 116666378 [OLFR], 116666380 [OLFR], 116666381 [OLFR], 116666383 [OLFR], 116666462 [OLFR], 116666574 [OLFR], 116666615 [OLFR], 116666616 [OLFR], 116666618 [OLFR], 116666619 [OLFR], 116666623 [OLFR], 116666628 [OLFR], 116666633 [OLFR], 116666638 [OLFR], 116666653 [OLFR], 116666656 [OLFR], 116666657 [OLFR], 116666668 [OLFR], 116666682 [OLFR], 116667608 [OLFR], 116667609 [OLFR], 116667610 [OLFR], 116667611 [OLFR], 116667612 [OLFR], 116667620 [OLFR], 116667804 [OLFR], 116667805 [OLFR], 116667806 [OLFR], 116667828 [OLFR], 116667829 [OLFR], 116667832 [OLFR], 116667834 [OLFR], 116667836 [OLFR], 116668200 [OLFR], 116669148 [OLFR], 116669192 [OLFR], 116669242 [OLFR]) activates GNAL group (GNAL, GNB1, GNG7, GNG13).
- GNAL group activates ADCY3.
- ADCY3 activates 3',5'-Cyclic AMP.
- 3',5'-Cyclic AMP activates CNGA2/CNGA4.
- Calcium cation activates ANO2.
- Calcium cation activates NCALD by binding.
- NCALD activates GUCY2D/102509037 [GUCY2D_E].
- GUCY2D/102509037 [GUCY2D_E] activates 3',5'-Cyclic GMP.
- 3',5'-Cyclic GMP activates PRKG1/PRKG2 and CNGA3.
- GRK3/GRK2 inhibits 102503449 [OLFR] group by phosphorylation.
- 3',5'-Cyclic AMP activates PRKACB/PRKACA.
- PRKACB/PRKACA inhibits 102503449 [OLFR] group by phosphorylation.
- ARRB1/ARRB2 inhibits 102503449 [OLFR] group by phosphorylation.
- RGS2 inhibits ADCY3.
- 3',5'-Cyclic GMP activates PDE2A.
- Calcium cation activates CALML6 group (CALML6, CALM2, CALM1, CALM3, CALML4, 102518712 [CALM]) by binding.
- CALML6 group inhibits CNGA2/CNGA4.
- CALML6 group activates CAMK2B group (CAMK2B, CAMK2A, CAMK2D, CAMK2G) and PDE1B/PDE1A/PDE1C.
- CAMK2B group inhibits ADCY3 by phosphorylation.

[Genes]
- GRK3 (102505202): beta-adrenergic receptor kinase 2 isoform X1 [K00910; EC 2.7.11.15]
- GRK2 (102523137): beta-adrenergic receptor kinase 1 isoform X1 [K00910; EC 2.7.11.15]
- CALML6 (102509134): LOW QUALITY PROTEIN: calmodulin-like protein 6 [K02183]
- CALM2 (102512134): calmodulin-2 [K02183]
- CALM1 (102512690): calmodulin-1 [K02183]
- CALM3 (102516816): calmodulin-3 [K02183]
- CALML4 (102517946): calmodulin-like protein 4 isoform X1 [K02183]
- 102518712: calmodulin [K02183]
- 102503449: olfactory receptor 49 [K04257]
- 102503472: putative olfactory receptor 2B8 [K04257]
- 102503488: olfactory receptor 6C3-like [K04257]
- 102503580: LOW QUALITY PROTEIN: olfactory receptor 51J1 [K04257]
- 102503586: olfactory receptor 52J3 [K04257]
- 102503587: LOW QUALITY PROTEIN: olfactory receptor 13C7 [K04257]
- 102503614: olfactory receptor 7A17 [K04257]
- 102503624: LOW QUALITY PROTEIN: olfactory receptor 8K1-like [K04257]
- 102503636: olfactory receptor 1038 [K04257]
- 102503642: olfactory receptor 6C4 [K04257]
- 102503707: LOW QUALITY PROTEIN: olfactory receptor 6J1 [K04257]
- 102503722: olfactory receptor 10J1 [K04257]
- 102503748: LOW QUALITY PROTEIN: olfactory receptor 6C4-like [K04257]
- 102503793: LOW QUALITY PROTEIN: olfactory receptor 4K1-like [K04257]
- 102503829: LOW QUALITY PROTEIN: olfactory receptor 51L1-like [K04257]
- 102503835: olfactory receptor 51A7 [K04257]
- 102503860: olfactory receptor 7A17 [K04257]
- 102503882: LOW QUALITY PROTEIN: olfactory receptor 8U9-like [K04257]
- 102504076: olfactory receptor 51M1 [K04257]
- 102504115: LOW QUALITY PROTEIN: olfactory receptor 7A17 [K04257]
- 102504188: olfactory receptor 476 [K04257]
- 102504321: olfactory receptor 51B6 [K04257]
- 102504326: olfactory receptor 51A7 [K04257]
- 102504358: olfactory receptor 7A17 [K04257]
- 102504366: LOW QUALITY PROTEIN: olfactory receptor 1038 [K04257]
- 102504375: olfactory receptor 5M8 [K04257]
- 102504432: olfactory receptor 9I1 [K04257]
- 102504433: olfactory receptor 1L8 [K04257]
- 102504468: olfactory receptor 2K2 [K04257]
- 102504544: olfactory receptor 4K2 [K04257]
- 102504583: olfactory receptor 51T1 [K04257]
- 102504631: LOW QUALITY PROTEIN: olfactory receptor 5M9 [K04257]
- 102504687: olfactory receptor 9I1 [K04257]
- 102504719: LOW QUALITY PROTEIN: olfactory receptor 5M1 [K04257]
- 102504729: LOW QUALITY PROTEIN: olfactory receptor 140-like [K04257]
- 102504735: olfactory receptor 5W2 [K04257]
- 102504774: olfactory receptor 51I2 [K04257]
- 102504807: olfactory receptor 4K2 [K04257]
- 102504893: LOW QUALITY PROTEIN: olfactory receptor 5M9-like [K04257]
- 102504901: olfactory receptor 4S2 [K04257]
- 102504950: olfactory receptor 9Q1 [K04257]
- 102504982: LOW QUALITY PROTEIN: olfactory receptor 6N2 [K04257]
- 102504986: olfactory receptor 4A47 [K04257]
- 102504992: olfactory receptor 5D16 [K04257]
- 102505030: olfactory receptor 52D1 [K04257]
- 102505032: olfactory receptor 6C3-like [K04257]
- 102505066: olfactory receptor 4N4 [K04257]
- 102505084: olfactory receptor 4A47-like [K04257]
- 102505102: LOW QUALITY PROTEIN: olfactory receptor 51V1 [K04257]
- 102505107: olfactory receptor 51H1 [K04257]
- 102505162: LOW QUALITY PROTEIN: olfactory receptor 5AL1-like [K04257]
- 102505170: olfactory receptor 4C16 [K04257]
- 102505200: olfactory receptor 9A4 [K04257]
- 102505214: LOW QUALITY PROTEIN: olfactory receptor 1S1 [K04257]
- 102505243: LOW QUALITY PROTEIN: olfactory receptor 1030-like [K04257]
- 102505248: olfactory receptor 6K3 [K04257]
- 102505258: olfactory receptor 5L1 [K04257]
- 102505292: olfactory receptor 6C3 [K04257]
- 102505310: olfactory receptor 2T4 [K04257]
- 102505322: LOW QUALITY PROTEIN: olfactory receptor 4Q3-like [K04257]
- 102505359: olfactory receptor 52Z1 [K04257]
- 102505363: olfactory receptor 51H1 [K04257]
- 102505414: olfactory receptor 1044 [K04257]
- 102505423: olfactory receptor 4P4 [K04257]
- 102505466: olfactory receptor 10Q1 [K04257]
- 102505494: olfactory receptor 1030-like [K04257]
- 102505497: olfactory receptor 6K3 [K04257]
- 102505502: olfactory receptor 4A47-like [K04257]
- 102505507: olfactory receptor 5L2 [K04257]
- 102505542: olfactory receptor 6C65 [K04257]
- 102505560: LOW QUALITY PROTEIN: olfactory receptor 2T27 [K04257]
- 102505575: olfactory receptor 11G2 isoform X1 [K04257]
- 102505609: olfactory receptor 10P1 [K04257]
- 102505616: LOW QUALITY PROTEIN: olfactory receptor 52A1 [K04257]
- 102505620: olfactory receptor 51S1 [K04257]
- 102505680: LOW QUALITY PROTEIN: olfactory receptor 8J3-like [K04257]
- 102505738: LOW QUALITY PROTEIN: olfactory receptor 5B12-like [K04257]
- 102505766: olfactory receptor 10X1 [K04257]
- 102505771: olfactory receptor 4A47 [K04257]
- 102505775: olfactory receptor 5D14 [K04257]
- 102505806: olfactory receptor 6C2-like [K04257]
- 102505824: olfactory receptor 2T11 [K04257]
- 102505836: olfactory receptor 11H6 [K04257]
- 102505851: olfactory receptor 4A15 [K04257]
- 102505876: olfactory receptor 52A5 [K04257]
- 102505911: olfactory receptor 1J4 [K04257]
- 102505924: olfactory receptor 140-like [K04257]
- 102505935: LOW QUALITY PROTEIN: olfactory receptor 8K1-like [K04257]
- 102506022: olfactory receptor 10X1 [K04257]
- 102506031: olfactory receptor 5D13-like [K04257]
- 102506037: olfactory receptor 4F3/4F16/4F29 [K04257]
- 102506055: olfactory receptor 52B6 [K04257]
- 102506095: olfactory receptor 11G2 [K04257]
- 102506120: olfactory receptor 56 [K04257]
- 102506166: olfactory receptor 1J1 [K04257]
- 102506206: olfactory receptor 1F1-like isoform X1 [K04257]
- 102506245: olfactory receptor-like protein DTMT [K04257]
- 102506250: olfactory receptor 5B2 [K04257]
- 102506275: olfactory receptor 6Y1 [K04257]
- 102506282: olfactory receptor 5D18-like [K04257]
- 102506310: olfactory receptor 6C2 [K04257]
- 102506339: olfactory receptor 24 [K04257]
- 102506345: olfactory receptor 11H6 [K04257]
- 102506367: olfactory receptor 56 [K04257]
- 102506414: LOW QUALITY PROTEIN: olfactory receptor 50 [K04257]
- 102506455: olfactory receptor 1F1 [K04257]
- 102506496: olfactory receptor-like protein DTMT [K04257]
- 102506501: olfactory receptor 5B2 [K04257]
- 102506526: LOW QUALITY PROTEIN: olfactory receptor 10R2-like [K04257]
- 102506531: olfactory receptor 5D18 [K04257]
- 102506538: LOW QUALITY PROTEIN: olfactory receptor 4F3/4F16/4F29-like [K04257]
- 102506557: olfactory receptor 6C2-like [K04257]
- 102506592: olfactory receptor 11G2-like [K04257]
- 102506606: olfactory receptor 8J2 [K04257]
- 102506639: olfactory receptor 9K2 [K04257]
- 102506668: LOW QUALITY PROTEIN: olfactory receptor 50 [K04257]
- 102506682: olfactory receptor 4C13 [K04257]
- 102506764: LOW QUALITY PROTEIN: olfactory receptor 2AT4-like [K04257]
- 102506790: olfactory receptor 10R2 [K04257]
- 102506794: olfactory receptor 5D13 [K04257]
- 102506799: olfactory receptor 4F15 [K04257]
- 102506817: LOW QUALITY PROTEIN: olfactory receptor 52H1-like [K04257]
- 102506819: LOW QUALITY PROTEIN: olfactory receptor 6C2-like [K04257]
- 102506836: olfactory receptor 14A16-like [K04257]
- 102506848: olfactory receptor 1361 [K04257]
- 102506853: olfactory receptor 11G2 [K04257]
- 102506904: LOW QUALITY PROTEIN: olfactory receptor 9K2 [K04257]
- 102506933: olfactory receptor 1L8 [K04257]
- 102507024: olfactory receptor 5B3 [K04257]
- 102507053: olfactory receptor 10K2 [K04257]
- 102507058: olfactory receptor 4P4 [K04257]
- 102507063: LOW QUALITY PROTEIN: olfactory receptor 4F3/4F16/4F29 [K04257]
- 102507080: olfactory receptor 52D1 [K04257]
- 102507082: olfactory receptor 6C2-like [K04257]
- 102507097: olfactory receptor 2T6 [K04257]
- 102507115: olfactory receptor 11H6 [K04257]
- 102507129: olfactory receptor 8H1 [K04257]
- 102507156: olfactory receptor 8K3 [K04257]
- 102507166: olfactory receptor 9K2 [K04257]
- 102507190: olfactory receptor 1L8 [K04257]
- 102507203: olfactory receptor 140 [K04257]
- 102507233: LOW QUALITY PROTEIN: olfactory receptor 2C1 [K04257]
- 102507277: LOW QUALITY PROTEIN: olfactory receptor 5B12-like [K04257]
- 102507340: olfactory receptor 52M1 [K04257]
- 102507342: LOW QUALITY PROTEIN: olfactory receptor 6C2 [K04257]
- 102507361: olfactory receptor 2T1 [K04257]
- 102507429: LOW QUALITY PROTEIN: olfactory receptor 8K5-like [K04257]
- 102507502: LOW QUALITY PROTEIN: olfactory receptor 5M8-like [K04257]
- 102507550: olfactory receptor 1444 [K04257]
- 102507575: olfactory receptor 1D2-like [K04257]
- 102507587: olfactory receptor 140 [K04257]
- 102507590: olfactory receptor 4P4 [K04257]
- 102507596: olfactory receptor 4F3/4F16/4F29-like [K04257]
- 102507616: LOW QUALITY PROTEIN: putative olfactory receptor 52P1 [K04257]
- 102507618: LOW QUALITY PROTEIN: olfactory receptor 6C2-like [K04257]
- 102507633: olfactory receptor 2T2 [K04257]
- 102507684: LOW QUALITY PROTEIN: olfactory receptor 5J2-like [K04257]
- 102507815: olfactory receptor 1361 [K04257]
- 102507816: olfactory receptor 6B1 [K04257]
- 102507845: olfactory receptor 4P4 [K04257]
- 102507852: LOW QUALITY PROTEIN: olfactory receptor 4F3/4F16/4F29-like [K04257]
- 102507879: LOW QUALITY PROTEIN: olfactory receptor 52N4-like [K04257]
- 102507881: olfactory receptor 6C4 [K04257]
- 102507900: olfactory receptor 2G6 [K04257]
- 102507937: olfactory receptor 2H2 [K04257]
- 102507967: LOW QUALITY PROTEIN: olfactory receptor 9A4 [K04257]
- 102508075: LOW QUALITY PROTEIN: olfactory receptor 2A25-like [K04257]
- 102508103: olfactory receptor 4P4-like [K04257]
- 102508132: olfactory receptor 52N4 [K04257]
- 102508134: LOW QUALITY PROTEIN: olfactory receptor 2AP1-like [K04257]
- 102508148: LOW QUALITY PROTEIN: olfactory receptor 2T3-like [K04257]
- 102508227: olfactory receptor 4A47-like [K04257]
- 102508314: olfactory receptor 2A12 [K04257]
- 102508341: olfactory receptor 4P4-like [K04257]
- 102508355: olfactory receptor 4F6 [K04257]
- 102508374: olfactory receptor 13C3 [K04257]
- 102508380: olfactory receptor 56A4 [K04257]
- 102508394: LOW QUALITY PROTEIN: olfactory receptor 2T29 [K04257]
- 102508425: LOW QUALITY PROTEIN: putative olfactory receptor 2W6 [K04257]
- 102508478: olfactory receptor 4A47-like [K04257]
- 102508567: LOW QUALITY PROTEIN: olfactory receptor 2A2-like [K04257]
- 102508595: olfactory receptor 4P4 [K04257]
- 102508620: LOW QUALITY PROTEIN: olfactory receptor 13C2 [K04257]
- 102508625: LOW QUALITY PROTEIN: olfactory receptor 688 [K04257]
- 102508626: olfactory receptor 6C75 [K04257]
- 102508668: LOW QUALITY PROTEIN: olfactory receptor 2G2 [K04257]
- 102508812: olfactory receptor 2A2 [K04257]
- 102508859: olfactory receptor 13C2 [K04257]
- 102508864: olfactory receptor 52W1 [K04257]
- 102508865: olfactory receptor 6C76 [K04257]
- 102508956: olfactory receptor 4B1 [K04257]
- 102509051: olfactory receptor 13 [K04257]
- 102509073: olfactory receptor 4P4 [K04257]
- 102509090: olfactory receptor 4D1 [K04257]
- 102509104: olfactory receptor 6C76 [K04257]
- 102509144: olfactory receptor 5V1 [K04257]
- 102509203: olfactory receptor 4B1-like [K04257]
- 102509204: olfactory receptor 4A15 [K04257]
- 102509343: olfactory receptor 6C2 [K04257]
- 102509366: olfactory receptor 5AU1 [K04257]
- 102509384: LOW QUALITY PROTEIN: olfactory receptor 13G1 [K04257]
- 102509449: olfactory receptor 4X2-like [K04257]
- 102509451: olfactory receptor 4A47 [K04257]
- 102509497: olfactory receptor 12 [K04257]
- 102509548: olfactory receptor-like protein OLF3 [K04257]
- 102509589: LOW QUALITY PROTEIN: olfactory receptor 6C2 [K04257]
- 102509634: olfactory receptor 14A16 [K04257]
- 102509697: olfactory receptor 4S1 [K04257]
- 102509720: olfactory receptor 2T27 [K04257]
- 102509795: olfactory receptor-like protein OLF3 [K04257]
- 102509838: olfactory receptor 6C2-like [K04257]
- 102509939: LOW QUALITY PROTEIN: olfactory receptor 4X2-like [K04257]
- 102509961: LOW QUALITY PROTEIN: olfactory receptor 2T27-like [K04257]
- 102509987: olfactory receptor 9K2 [K04257]
- 102510026: olfactory receptor 8A1 [K04257]
- 102510033: olfactory receptor 2A5 [K04257]
- 102510051: LOW QUALITY PROTEIN: olfactory receptor 2A5 [K04257]
- 102510116: LOW QUALITY PROTEIN: olfactory receptor 11L1-like [K04257]
- 102510177: olfactory receptor 140 [K04257]
- 102510196: olfactory receptor 2M5 [K04257]
- 102510257: olfactory receptor 8B12 [K04257]
- 102510265: olfactory receptor 2A14 [K04257]
- 102510281: olfactory receptor 2A12 [K04257]
- 102510305: olfactory receptor 6C4 [K04257]
- 102510335: olfactory receptor 4C11 [K04257]
- 102510404: LOW QUALITY PROTEIN: olfactory receptor 12-like [K04257]
- 102510408: LOW QUALITY PROTEIN: olfactory receptor 4C45 [K04257]
- 102510422: LOW QUALITY PROTEIN: olfactory receptor 2AJ1 [K04257]
- 102510454: olfactory receptor 13C8 [K04257]
- 102510480: LOW QUALITY PROTEIN: olfactory receptor 8B12 [K04257]
- 102510491: olfactory receptor 2A2 [K04257]
- 102510534: olfactory receptor 6C2-like [K04257]
- 102510587: olfactory receptor 49-like [K04257]
- 102510649: olfactory receptor 4C12 [K04257]
- 102510662: olfactory receptor 2AJ1 [K04257]
- 102510697: olfactory receptor-like protein OLF3 [K04257]
- 102510717: olfactory receptor 8B12 isoform X2 [K04257]
- 102510808: olfactory receptor 4C15 [K04257]
- 102510823: olfactory receptor 11L1 [K04257]
- 102510839: olfactory receptor 2H1-like [K04257]
- 102510874: olfactory receptor 4C46 [K04257]
- 102510893: olfactory receptor 56 [K04257]
- 102510930: olfactory receptor 13F1 [K04257]
- 102510954: olfactory receptor 145 [K04257]
- 102511060: olfactory receptor 10AD1 [K04257]
- 102511079: LOW QUALITY PROTEIN: olfactory receptor 2H1 [K04257]
- 102511109: olfactory receptor 4A47 [K04257]
- 102511156: olfactory receptor 13C7 [K04257]
- 102511179: olfactory receptor 8B4 [K04257]
- 102511187: LOW QUALITY PROTEIN: olfactory receptor 2A1/2A42 [K04257]
- 102511281: olfactory receptor 2W3 [K04257]
- 102511301: LOW QUALITY PROTEIN: olfactory receptor 2H1 [K04257]
- 102511338: olfactory receptor 4C12 [K04257]
- 102511356: olfactory receptor 1J4 [K04257]
- 102511370: olfactory receptor 140 [K04257]
- 102511388: olfactory receptor 13D1 [K04257]
- 102511416: olfactory receptor 143 [K04257]
- 102511427: LOW QUALITY PROTEIN: olfactory receptor 2A1/2A42 [K04257]
- 102511528: LOW QUALITY PROTEIN: olfactory receptor 2AK2-like [K04257]
- 102511553: LOW QUALITY PROTEIN: olfactory receptor 10C1 [K04257]
- 102511659: olfactory receptor 145-like [K04257]
- 102511688: olfactory receptor 51I2 [K04257]
- 102511739: olfactory receptor 2T27 [K04257]
- 102511775: olfactory receptor 8S1 [K04257]
- 102511777: LOW QUALITY PROTEIN: olfactory receptor 2AK2-like [K04257]
- 102511790: olfactory receptor 7D4 [K04257]
- 102511804: olfactory receptor 11A1 [K04257]
- 102511840: LOW QUALITY PROTEIN: olfactory receptor 52M1-like [K04257]
- 102511861: olfactory receptor 1N2-like [K04257]
- 102511868: olfactory receptor 4F4 [K04257]
- 102511871: LOW QUALITY PROTEIN: olfactory receptor 1Q1 [K04257]
